Amino sugar and nucleotide sugar metabolism - Vibrio mediterranei
KEGG pathway vsh00520
Organism: Vibrio mediterranei (Prokaryotes > Bacteria > other Gammaproteobacteria > Vibrio)
Genes are placed on KEGG's reference pathway by orthology. The organism may not use every step.
Class: Metabolism > Glycan biosynthesis and metabolism

UDP-MurNAc biosynthesis, Fru-6P => UDP-MurNAc (module M00995, complete in this genome)
1. D-Fructose 6-phosphate => D-Glucosamine 6-phosphate. L-Glutamine + D-Fructose 6-phosphate <=> L-Glutamate + D-Glucosamine 6-phosphate (R00768, EC 2.6.1.16). Catalysed by glutamine---fructose-6-phosphate transaminase (isomerizing): BSZ05_18840.
2. D-Glucosamine 6-phosphate <=> alpha-D-Glucosamine 1-phosphate. alpha-D-Glucosamine 1-phosphate <=> D-Glucosamine 6-phosphate (R02060, EC 5.4.2.10). Catalysed by phosphoglucosamine mutase: BSZ05_09560.
3. alpha-D-Glucosamine 1-phosphate => N-Acetyl-alpha-D-glucosamine 1-phosphate. Acetyl-CoA + alpha-D-Glucosamine 1-phosphate <=> CoA + N-Acetyl-alpha-D-glucosamine 1-phosphate (R05332, EC 2.3.1.157). Catalysed by bifunctional UDP-N-acetylglucosamine pyrophosphorylase / glucosamine-1-phosphate N-acetyltransferase: BSZ05_06225.
4. N-Acetyl-alpha-D-glucosamine 1-phosphate => UDP-N-acetyl-alpha-D-glucosamine. UTP + N-Acetyl-alpha-D-glucosamine 1-phosphate <=> Diphosphate + UDP-N-acetyl-alpha-D-glucosamine (R00416, EC 2.7.7.23). Catalysed by bifunctional UDP-N-acetylglucosamine pyrophosphorylase / glucosamine-1-phosphate N-acetyltransferase: BSZ05_06225.
5. UDP-N-acetyl-alpha-D-glucosamine => UDP-N-acetyl-3-(1-carboxyvinyl)-D-glucosamine. Phosphoenolpyruvate + UDP-N-acetyl-alpha-D-glucosamine <=> UDP-N-acetyl-3-(1-carboxyvinyl)-D-glucosamine + Orthophosphate (R00660, EC 2.5.1.7). Catalysed by UDP-N-acetylglucosamine 1-carboxyvinyltransferase: BSZ05_08325.
6. UDP-N-acetyl-3-(1-carboxyvinyl)-D-glucosamine => UDP-N-acetylmuramate. UDP-N-acetylmuramate + NAD+ <=> UDP-N-acetyl-3-(1-carboxyvinyl)-D-glucosamine + NADH + H+ (R03191, EC 1.3.1.98). Catalysed by UDP-N-acetylmuramate dehydrogenase: BSZ05_05560. Alternatively: UDP-N-acetylmuramate + NADP+ <=> UDP-N-acetyl-3-(1-carboxyvinyl)-D-glucosamine + NADPH + H+ (R03192, EC 1.3.1.98). Catalysed by UDP-N-acetylmuramate dehydrogenase: BSZ05_05560.

GDP-Man biosynthesis, Fru-6P => GDP-Man (module M01000, complete in this genome)
1. D-Fructose 6-phosphate <=> D-Mannose 6-phosphate. D-Mannose 6-phosphate <=> D-Fructose 6-phosphate (R00772, EC 5.3.1.8). Catalysed by mannose-6-phosphate isomerase: BSZ05_19115.
2. D-Mannose 6-phosphate <=> D-Mannose 1-phosphate (R01818, EC 5.4.2.8). Catalysed by phosphomannomutase: BSZ05_05120, BSZ05_19315, BSZ05_19595.
3. D-Mannose 1-phosphate <=> GDP-mannose. GTP + D-Mannose 1-phosphate <=> Diphosphate + GDP-mannose (R00885, EC 2.7.7.13). Catalysed by mannose-1-phosphate guanylyltransferase: BSZ05_13740; mannose-1-phosphate guanylyltransferase: BSZ05_05125.

UDP-Gal biosynthesis, Gal => UDP-Gal (module M00554, complete in this genome)
1. alpha-D-Galactose => alpha-D-Galactose 1-phosphate. ATP + alpha-D-Galactose <=> ADP + alpha-D-Galactose 1-phosphate (R01092, EC 2.7.1.6). Catalysed by galactokinase: BSZ05_09865.
2. alpha-D-Galactose 1-phosphate <=> UDP-alpha-D-galactose. UDP-glucose + alpha-D-Galactose 1-phosphate <=> D-Glucose 1-phosphate + UDP-alpha-D-galactose (R00955, EC 2.7.7.12). Catalysed by UDPglucose--hexose-1-phosphate uridylyltransferase: BSZ05_09860.

UDP-Glc biosynthesis, Glc => UDP-Glc (module M00549, partly present)
1. alpha-D-Glucose => alpha-D-Glucose 6-phosphate. Reaction R01786 or R02189. No gene is listed for this step.
2. alpha-D-Glucose 6-phosphate <=> D-Glucose 1-phosphate. D-Glucose 1-phosphate <=> alpha-D-Glucose 6-phosphate (R00959, EC 5.4.2.2). Catalysed by phosphoglucomutase: BSZ05_09985.
3. D-Glucose 1-phosphate <=> UDP-glucose. UTP + D-Glucose 1-phosphate <=> Diphosphate + UDP-glucose (R00289, EC 2.7.7.9). Catalysed by UTP--glucose-1-phosphate uridylyltransferase: BSZ05_08910; UTP---glucose-1-phosphate uridylyltransferase: BSZ05_13740.

Further reactions
* 1,6-Anhydro-N-acetyl-beta-muramate => N-Acetylmuramic acid 6-phosphate. ATP + 1,6-Anhydro-N-acetyl-beta-muramate + H2O <=> ADP + N-Acetylmuramic acid 6-phosphate (R12755, EC 2.7.1.170). Catalysed by anhydro-N-acetylmuramic acid kinase: BSZ05_03455.
* UDP-glucose => UDP-glucuronate. UDP-glucose + H2O + 2 NAD+ <=> UDP-glucuronate + 2 NADH + 2 H+ (R00286, EC 1.1.1.22). Catalysed by UDPglucose 6-dehydrogenase: BSZ05_04995.
* N-Acetyl-D-glucosamine => N-Acetyl-D-glucosamine 6-phosphate. ATP + N-Acetyl-D-glucosamine <=> ADP + N-Acetyl-D-glucosamine 6-phosphate (R01201, EC 2.7.1.59). Catalysed by N-acetylglucosamine kinase: BSZ05_15100.
* UDP-glucose <=> UDP-alpha-D-galactose (R00291, EC 5.1.3.2). Catalysed by UDP-glucose 4-epimerase: BSZ05_09855, BSZ05_23155.
* D-Glucosamine 6-phosphate => D-Fructose 6-phosphate. D-Glucosamine 6-phosphate + H2O <=> D-Fructose 6-phosphate + Ammonia (R00765, EC 3.5.99.6). Catalysed by glucosamine-6-phosphate deaminase: BSZ05_18915.
* Chitin => N-Acetyl-D-glucosamine. Chitin + H2O <=> N-Acetyl-D-glucosamine + Chitin (R01206, EC 3.2.1.14). Catalysed by chitinase: BSZ05_03040, BSZ05_24055.
* N-Acetyl-D-mannosamine => N-Acetyl-D-mannosamine 6-phosphate. ATP + N-Acetyl-D-mannosamine <=> ADP + N-Acetyl-D-mannosamine 6-phosphate (R02705, EC 2.7.1.60). Catalysed by N-acylmannosamine kinase: BSZ05_25855.
* N-Acetyl-D-mannosamine 6-phosphate <=> N-Acetyl-D-glucosamine 6-phosphate. N-Acetyl-D-glucosamine 6-phosphate <=> N-Acetyl-D-mannosamine 6-phosphate (R02087, EC 5.1.3.9). Catalysed by N-acylglucosamine-6-phosphate 2-epimerase: BSZ05_25860.
* N-Acetyl-D-glucosamine 6-phosphate => D-Glucosamine 6-phosphate. N-Acetyl-D-glucosamine 6-phosphate + H2O <=> D-Glucosamine 6-phosphate + Acetate (R02059, EC 3.5.1.25). Catalysed by N-acetylglucosamine-6-phosphate deacetylase: BSZ05_09935, BSZ05_25850.
* N-Acetyl-D-glucosamine => N-Acetyl-D-glucosamine 6-phosphate. Protein N(pi)-phospho-L-histidine + N-Acetyl-D-glucosamine <=> Protein histidine + N-Acetyl-D-glucosamine 6-phosphate (R05199, EC 2.7.1.193). Catalysed by sugar PTS system EIIA component: BSZ05_10525; N-acetylglucosamine PTS system EIICBA or EIICB component: BSZ05_09940, BSZ05_25290.
* D-Glucosamine => D-Glucosamine 6-phosphate. ATP + D-Glucosamine <=> ADP + D-Glucosamine 6-phosphate (R01961, EC 2.7.1.8). Catalysed by glucosamine kinase: BSZ05_08790.
* Chitin => Chitobiose. Chitin + H2O <=> Chitobiose + Chitin (R02334, EC 3.2.1.14). Catalysed by chitinase: BSZ05_03040, BSZ05_24055.
* Chitobiose => N-Acetyl-D-glucosamine. Chitobiose + H2O <=> 2 N-Acetyl-D-glucosamine (R00022, EC 3.2.1.52). Catalysed by beta-N-acetylhexosaminidase: BSZ05_03450; hexosaminidase: BSZ05_08785, BSZ05_20330.
* Chitobiose => N-Acetyl-D-glucosamine + N-Acetyl-alpha-D-glucosamine 1-phosphate. Chitobiose + Orthophosphate <=> N-Acetyl-D-glucosamine + N-Acetyl-alpha-D-glucosamine 1-phosphate (R09942, EC 2.4.1.280). Catalysed by N,N'-diacetylchitobiose phosphorylase: BSZ05_08780.
* N-Acetylmuramic acid 6-phosphate <=> N-Acetyl-D-glucosamine 6-phosphate. (R)-Lactate + N-Acetyl-D-glucosamine 6-phosphate <=> N-Acetylmuramic acid 6-phosphate + H2O (R08555, EC 4.2.1.126). Catalysed by N-acetylmuramic acid 6-phosphate etherase: BSZ05_03460.
* N-Acetylmuramate => N-Acetylmuramic acid 6-phosphate. N-Acetylmuramate + Protein N(pi)-phospho-L-histidine <=> N-Acetylmuramic acid 6-phosphate + Protein histidine (R08559, EC 2.7.1.192). Catalysed by sugar PTS system EIIA component: BSZ05_10525.
* alpha-D-Glucose 6-phosphate <=> beta-D-Fructose 6-phosphate (R02740, EC 5.3.1.9). Catalysed by glucose-6-phosphate isomerase: BSZ05_04675; glucose-6-phosphate isomerase, archaeal: BSZ05_19890.
* alpha-D-Glucose 6-phosphate <=> D-Fructose 6-phosphate (R13199, EC 5.3.1.9). Catalysed by glucose-6-phosphate isomerase: BSZ05_04675; glucose-6-phosphate isomerase, archaeal: BSZ05_19890.
* D-Glucose 1-phosphate <=> ADP-glucose. ATP + D-Glucose 1-phosphate <=> Diphosphate + ADP-glucose (R00948, EC 2.7.7.27). Catalysed by glucose-1-phosphate adenylyltransferase: BSZ05_00830, BSZ05_20955, BSZ05_25660.
* D-Glucose 1-phosphate => dTDP-glucose. dTTP + D-Glucose 1-phosphate <=> Diphosphate + dTDP-glucose (R02328, EC 2.7.7.24). Catalysed by glucose-1-phosphate thymidylyltransferase: BSZ05_05095, BSZ05_05215.
* D-Mannose => D-Mannose 6-phosphate. Protein N(pi)-phospho-L-histidine + D-Mannose <=> Protein histidine + D-Mannose 6-phosphate (R02630, EC 2.7.1.191). Catalysed by mannose PTS system EIIA component: BSZ05_19915; mannose PTS system EIIC component: BSZ05_19905.
* D-Fructose => D-Fructose 6-phosphate. ATP + D-Fructose <=> ADP + D-Fructose 6-phosphate (R00760, EC 2.7.1.4). Catalysed by fructokinase: BSZ05_19125, BSZ05_24845.
* D-Glucose => alpha-D-Glucose 6-phosphate. Protein N(pi)-phospho-L-histidine + D-Glucose <=> Protein histidine + alpha-D-Glucose 6-phosphate (R02738, EC 2.7.1.199). Catalysed by sugar PTS system EIIA component: BSZ05_10525; glucose PTS system EIICB or EIICBA component: BSZ05_11715; maltose/glucose PTS system EIICB component: BSZ05_23530.
* N-Acetyl-D-galactosamine => N-Acetyl-D-galactosamine 6-phosphate. N-Acetyl-D-galactosamine + Protein N(pi)-phospho-L-histidine <=> N-Acetyl-D-galactosamine 6-phosphate + Protein histidine (R08366, EC 2.7.1.-). Catalysed by N-acetylgalactosamine PTS system EIIA component: BSZ05_17470; N-acetylgalactosamine PTS system EIIB component: BSZ05_17455; N-acetylgalactosamine PTS system EIIC component: BSZ05_17460; N-acetylgalactosamine PTS system EIID component: BSZ05_17465.
* N-Acetyl-D-galactosamine 6-phosphate => D-Galactosamine 6-phosphate. N-Acetyl-D-galactosamine 6-phosphate + H2O <=> D-Galactosamine 6-phosphate + Acetate (R05168, EC 3.5.1.-). Catalysed by N-acetylgalactosamine-6-phosphate deacetylase: BSZ05_17475.
* D-Galactosamine => D-Galactosamine 6-phosphate. D-Galactosamine + Protein N(pi)-phospho-L-histidine <=> D-Galactosamine 6-phosphate + Protein histidine (R08367, EC 2.7.1.-). Catalysed by N-acetylgalactosamine PTS system EIIA component: BSZ05_17470.

Modules complete in this genome
* UDP-Gal biosynthesis, Gal => UDP-Gal (M00554)
* UDP-GlcNAc biosynthesis, prokaryotes, Fru-6P => UDP-GlcNAc (M00909)
* UDP-MurNAc biosynthesis, Fru-6P => UDP-MurNAc (M00995)
* GDP-Man biosynthesis, Fru-6P => GDP-Man (M01000)
